DNA replication - Vibrio sp. EJY3
KEGG pathway vej03030
Organism: Vibrio sp. EJY3 (Prokaryotes > Bacteria > other Gammaproteobacteria > Vibrio)
Derived from the reference map by orthology, which does not show that the pathway is active here.
Class: Genetic Information Processing > Replication and repair

Genes
VEJY3_10030: DNA polymerase III subunit epsilon [K02342; EC 2.7.7.7]
VEJY3_11945: DNA polymerase III subunit epsilon [K02342; EC 2.7.7.7]
VEJY3_14615: DNA polymerase III subunit epsilon [K02342; EC 2.7.7.7]
VEJY3_21321: DNA polymerase III subunit epsilon [K02342; EC 2.7.7.7]
VEJY3_22481: DNA polymerase III, alpha subunit [K02342; EC 2.7.7.7]
dnaE (VEJY3_12000): DNA polymerase III subunit alpha [K02337; EC 2.7.7.7]
VEJY3_11220: DNA polymerase III subunits gamma and tau [K02343; EC 2.7.7.7]
VEJY3_10655: DNA polymerase III subunit delta' [K02341; EC 2.7.7.7]
holA (VEJY3_03335): DNA polymerase III subunit delta [K02340; EC 2.7.7.7]
VEJY3_12630: DNA polymerase III subunit psi [K02344; EC 2.7.7.7]
VEJY3_13575: DNA polymerase III subunit chi [K02339; EC 2.7.7.7]
VEJY3_00060: DNA polymerase III subunit beta [K02338; EC 2.7.7.7]
VEJY3_13995: replicative DNA helicase [K02314; EC 5.6.2.3]
dnaG (VEJY3_01820): DNA primase [K02316; EC 2.7.7.101]
VEJY3_13885: single-stranded DNA-binding protein [K03111]
rnhA (VEJY3_11950): ribonuclease H [K03469; EC 3.1.26.4]
rnhB (VEJY3_12005): ribonuclease HII [K03470; EC 3.1.26.4]
VEJY3_00490: DNA polymerase I [K02335; EC 2.7.7.7]
ligA (VEJY3_03635): NAD-dependent DNA ligase LigA [K01972; EC 6.5.1.2]
